abscisic acid degradation by glucosylation

Organism: Capsella grandiflora
Source: CgrandifloraCyc enzyme list, placed on PMN pathways by enzyme name (computationally predicted pathway/genome database)

Identifier: PWY-5272
Synonyms: abscisic acid inactivation; abscisic acid degradation II; ABA conjugation pathway; abscisic acid conjugation pathway
Pathway class: Abscisic Acid Degradation; Metabolite Interconversion
Linked pathways: 2-cis-abscisate -> abscisic acid biosynthesis
Expected taxonomic range: Embryophyta
Evidence in the reference record: author statement, experimental
References: PMID 15862093, 12114582

Summary (from the reference record of this pathway):
General Information: The plant hormone abscisic acid (ABA) is involved in the regulation of several crucial physiological and developmental processes in plants, as well as in the adaptative responses to environmental stresses. The regulation of these processes hinges on the size of the bioactive ABA pool. This pool is thought to be maintained through a finely tuned equilibrium between ABA biosynthesis and catabolism. Among the ABA catabolic pathways, the 8'-hydroxylation pathway leading to the formation of phaseic acid (PA) appears to be the major regulation point. Another important ABA catabolic route operates through the conjugation of ABA (or its hydroxylated derivatives such as PA) with glucose. One of the most widespread conjugates is β-D-glucopyranosyl abscisate (ABA-GE) [PMID 16662451]. ABA conjugates are thought to be physiologically inactive and to accumulate in vacuoles as the plant matures [PMID 16664479]. Recently, however, ABA-GE was postulated to be involved in the long-distance transport of ABA through the vascular system [PMID 11741037]. About this pathway: The glucosylation of ABA to form ABA-GE has been shown to be catalyzed by a number of glucosyltransferases from Adzuki bean and Arabidopsis thaliana [PMID 12114582]. These enzymes require UDP-glucose as substrate for the reaction. They tend to be able to use a variety of substrates such as indole-3-acetate or trans-cinnamate. The existence of a β-glucosidase able to catalyze the release of ABA from ABA-GE has been reported in crude extracts of barley leaves, more specifically in the intercellular washing fluid [PMID 10948220].

Reaction steps:
1. UDP-α-D-glucose + 2-cis-abscisate => β-D-glucopyranosyl abscisate + UDP (EC 2.4.1.263; RXN-8155)
   enzyme: abscisic acid glucosyltransferase, encoded by Cagra.2793s0003, Cagra.2793s0005, Cagra.7167s0013, Cagra.2622s0033, Cagra.2622s0034, Cagra.2622s0037, Cagra.1671s0179, Cagra.1671s0182, Cagra.8472s0006, Cagra.7487s0001
   follows step 2
2. β-D-glucopyranosyl abscisate + H2O => 2-cis-abscisate + D-glucopyranose + H+ (EC 3.2.1.175; RXN-11469)
   no enzyme is linked to this step in the database

Genes (10): Cagra.2793s0003, Cagra.2793s0005, Cagra.7167s0013, Cagra.2622s0033, Cagra.2622s0034, Cagra.2622s0037, Cagra.1671s0179, Cagra.1671s0182, Cagra.8472s0006, Cagra.7487s0001
